glycolate and glyoxylate degradation II

Organism: Zea mays Oh43
Source: MaizeGDB_E2P2_Oh43 E2P2 pathway table (computationally predicted pathway/genome database)

Reaction steps:
1. an oxidized electron carrier + glycolate => a reduced two electron carrier + glyoxylate (EC 1.1.99.14; GLYCOLATEDEHYDRO-RXN)
   enzyme: glycolate dehydrogenase, encoded by Zm00039ab118030
2. acetyl-CoA + H2O + glyoxylate => H+ + (S)-malate + coenzyme A (EC 2.3.3.9; MALSYN-RXN)
   enzyme: malate synthase, encoded by Zm00039ab079680

Genes (2): Zm00039ab118030, Zm00039ab079680

Identifier: GLYOXDEG-PWY
Synonyms: glyoxylate degradation
Pathway class: Glycolate Degradation
Evidence in the reference record: experimental

Summary (from the reference record of this pathway):
General background: Glycolate as an intermediate of the photorespiration pathway as well as glyoxylate an compound involved in the glyoxylate cycle are compounds that can branch off from those pathways. Both compounds are recycled as carbon and energy source in the glycolate and glyoxylate degradation (this pathway) which channels the metabolism towards the TCA cycle II (plants and fungi), the central component of carbohydrate metabolism. About the pathway: The two reactions of this pathway are embedded in other pathways as well (see photorespiration, glyoxylate cycle). The first step is catalyzed by glycolate dehydrogenase, the enzyme that oxidizes glycolate and forms glyoxylate. It has not been ruled out that the enzyme might be involved in other catalytic activities in vivo as well [PMID 14966218]. The second step is carried out by malate synthase, one of the key enzymes in the glyoxylate cycle. The enzyme has been identified in Arabidopsis and shown to be partially dispensable for lipid utilization and gluconeogenesis in Arabidopsis seedlings [PMID 15272001]. Usually the enzyme participates in storage lipid mobilization in germinating seeds and seedlings of higher plants by catalyzing the condensation of glyoxylate and acetyl coenzyme A to form malate [PMID 2914930].
